A KEGG organism pathway
Organism: Clostridium septicum (Prokaryotes > Bacteria > Clostridia > Clostridium)
The steps and any description are KEGG's general ones. This genome's genes are matched to them by orthology.

[Genes]
CP523_01750: exo-alpha-sialidase [K01186; EC 3.2.1.18]
CP523_04000: beta-galactosidase [K01190; EC 3.2.1.23]
CP523_04130: hypothetical protein [K01190; EC 3.2.1.23]
CP523_07265: glycoside hydrolase family 2 [K01190; EC 3.2.1.23]
CP523_12500: beta-galactosidase [K01190; EC 3.2.1.23]
CP523_12925: glycoside hydrolase family 2 [K01190; EC 3.2.1.23]
CP523_09320: beta-galactosidase subunit alpha [K12111; EC 3.2.1.23]
CP523_04135: glycosyl hydrolase family 20 [K12373; EC 3.2.1.52]
CP523_12355: cell wall anchor protein [K12373; EC 3.2.1.52]
CP523_12390: cell wall anchor protein [K12373; EC 3.2.1.52]
CP523_05445: alpha-mannosidase [K01191; EC 3.2.1.24]
CP523_10805: calcium:sodium exchange protein [K01206; EC 3.2.1.51]
CP523_00300: hypothetical protein [K15923; EC 3.2.1.51]

This pathway is Other glycan degradation - Clostridium septicum.
KEGG pathway csep00511
Class: Metabolism > Glycan biosynthesis and metabolism
